DNA replication in Cysteiniphilum litorale

Class: Genetic information processing. Proteins placed by automatic annotation (unreviewed entries).

Member: ribonucleoside-diphosphate reductase (EC 1.17.4.1). Genes: nrdA (GCM10010995_21390, A0A8J3E9T1)
  a 2'-deoxyribonucleoside 5'-diphosphate + [thioredoxin]-disulfide + H2O = a ribonucleoside 5'-diphosphate + [thioredoxin]-dithiol [RHEA:23252]
Other members. Genes: nrdB (GCM10010995_21380, A0A8J2Z5T9)
